# Pyrimidine metabolism - Bradyrhizobium icense
KEGG pathway bic00240
Organism: Bradyrhizobium icense (Prokaryotes > Bacteria > Alphaproteobacteria > Bradyrhizobium)
Projected from a reference pathway through KEGG orthologs, so not all of it need apply to this organism.
Class: Metabolism > Nucleotide metabolism

Pyrimidine deoxyribonucleotide biosynthesis, UDP => dTTP (module M00938, complete in this genome):
1) UDP => dUDP. dUDP + Thioredoxin disulfide + H2O <=> Thioredoxin + UDP (R02018, EC 1.17.4.1). Catalysed by ribonucleoside-diphosphate reductase alpha chain: LMTR13_04150, LMTR13_21785; ribonucleoside-diphosphate reductase beta chain: LMTR13_04155.
2) dUDP <=> dUTP. ATP + dUDP <=> ADP + dUTP (R02331, EC 2.7.4.6). Catalysed by nucleoside-diphosphate kinase: LMTR13_22485.
3) dUTP => dUMP. dUTP + H2O <=> dUMP + Diphosphate (R02100, EC 3.6.1.23). Catalysed by dUTP diphosphatase: LMTR13_00655.
4) dUMP => dTMP. dUMP + 5,10-Methylenetetrahydrofolate <=> Dihydrofolate + dTMP (R02101, EC 2.1.1.45). Catalysed by thymidylate synthase: LMTR13_31210.
5) dTMP => dTDP. ATP + dTMP <=> ADP + dTDP (R02094, EC 2.7.4.9). Catalysed by dTMP kinase: LMTR13_20310.
6) dTDP <=> dTTP. ATP + dTDP <=> ADP + dTTP (R02093, EC 2.7.4.6). Catalysed by nucleoside-diphosphate kinase: LMTR13_22485.

Pyrimidine ribonucleotide biosynthesis, UMP => UDP/UTP,CDP/CTP (module M00052, complete in this genome):
1) UMP <=> UDP. ATP + UMP <=> ADP + UDP (R00158, EC 2.7.4.22). Catalysed by uridylate kinase: LMTR13_18995.
2) UDP <=> UTP. ATP + UDP <=> ADP + UTP (R00156, EC 2.7.4.6). Catalysed by nucleoside-diphosphate kinase: LMTR13_22485.
3) UTP => CTP. ATP + UTP + Ammonia <=> ADP + Orthophosphate + CTP (R00571, EC 6.3.4.2). Catalysed by CTP synthase: LMTR13_19225. Alternatively: ATP + UTP + L-Glutamine + H2O <=> ADP + Orthophosphate + CTP + L-Glutamate (R00573, EC 6.3.4.2). Catalysed by CTP synthase: LMTR13_19225.
4) CTP <=> CDP. ATP + CDP <=> ADP + CTP (R00570, EC 2.7.4.6). Catalysed by nucleoside-diphosphate kinase: LMTR13_22485.

Deoxyribonucleotide biosynthesis, ADP/GDP/CDP/UDP => dATP/dGTP/dCTP/dUTP (module M00053, complete in this genome):
1) ADP => dADP. dADP + Thioredoxin disulfide + H2O <=> Thioredoxin + ADP (R02017, EC 1.17.4.1). Catalysed by ribonucleoside-diphosphate reductase alpha chain: LMTR13_04150, LMTR13_21785; ribonucleoside-diphosphate reductase beta chain: LMTR13_04155.
2) dADP => dATP. ATP + dADP <=> ADP + dATP (R01137, EC 2.7.4.6). Catalysed by nucleoside-diphosphate kinase: LMTR13_22485.
3) New starting compound: GDP => dGDP. dGDP + Thioredoxin disulfide + H2O <=> GDP + Thioredoxin (R02019, EC 1.17.4.1). Catalysed by ribonucleoside-diphosphate reductase alpha chain: LMTR13_04150, LMTR13_21785; ribonucleoside-diphosphate reductase beta chain: LMTR13_04155.
4) dGDP => dGTP. ATP + dGDP <=> ADP + dGTP (R01857, EC 2.7.4.6). Catalysed by nucleoside-diphosphate kinase: LMTR13_22485.
5) New starting compound: CDP => dCDP. dCDP + Thioredoxin disulfide + H2O <=> Thioredoxin + CDP (R02024, EC 1.17.4.1). Catalysed by ribonucleoside-diphosphate reductase alpha chain: LMTR13_04150, LMTR13_21785; ribonucleoside-diphosphate reductase beta chain: LMTR13_04155.
6) dCDP <=> dCTP. ATP + dCDP <=> ADP + dCTP (R02326, EC 2.7.4.6). Catalysed by nucleoside-diphosphate kinase: LMTR13_22485.
7) New starting compound: UDP => dUDP. Reaction R02018 (LMTR13_04150, LMTR13_21785, LMTR13_04155), as in step 1 of module M00938.
8) dUDP <=> dUTP. Reaction R02331 (LMTR13_22485), as in step 2 of module M00938.

De novo pyrimidine biosynthesis, glutamine (+ PRPP) => UMP (module M00051, partly present):
1) L-Glutamine => Carbamoyl phosphate. 2 ATP + L-Glutamine + HCO3- + H2O <=> 2 ADP + Orthophosphate + L-Glutamate + Carbamoyl phosphate (R00575, EC 6.3.5.5). Catalysed by carbamoyl-phosphate synthase large subunit: LMTR13_04615; carbamoyl-phosphate synthase small subunit: LMTR13_04660.
2) Carbamoyl phosphate => N-Carbamoyl-L-aspartate. Carbamoyl phosphate + L-Aspartate <=> Orthophosphate + N-Carbamoyl-L-aspartate (R01397, EC 2.1.3.2). Catalysed by aspartate carbamoyltransferase catalytic subunit: LMTR13_17950.
3) N-Carbamoyl-L-aspartate <=> (S)-Dihydroorotate. (S)-Dihydroorotate + H2O <=> N-Carbamoyl-L-aspartate (R01993, EC 3.5.2.3). Catalysed by dihydroorotase: LMTR13_07590, LMTR13_17945, LMTR13_30545.
4) (S)-Dihydroorotate <=> Orotate. (S)-Dihydroorotate + Quinone <=> Orotate + Hydroquinone (R01868, EC 1.3.5.2). Catalysed by dihydroorotate dehydrogenase: LMTR13_36035.
5) Orotate + 5-Phospho-alpha-D-ribose 1-diphosphate <=> Orotidine 5'-phosphate. Orotidine 5'-phosphate + Diphosphate <=> Orotate + 5-Phospho-alpha-D-ribose 1-diphosphate (R01870, EC 2.4.2.10). Catalysed by orotate phosphoribosyltransferase: LMTR13_02435.
6) Orotidine 5'-phosphate => UMP. Orotidine 5'-phosphate <=> UMP + CO2 (R00965, EC 4.1.1.23). Catalysed by orotidine-5'-phosphate decarboxylase: LMTR13_00245.

Further reactions:
3-Ureidopropionate => beta-Alanine. 3-Ureidopropionate + H2O <=> beta-Alanine + CO2 + Ammonia (R00905, EC 3.5.1.6). Catalysed by beta-ureidopropionase / N-carbamoyl-L-amino-acid hydrolase: LMTR13_21160, LMTR13_28715.
(R)-3-Ureidoisobutyrate => (R)-3-Amino-2-methylpropanoate. (R)-3-Ureidoisobutyrate + H2O <=> (R)-3-Amino-2-methylpropanoate + CO2 + Ammonia (R04666, EC 3.5.1.6). Catalysed by beta-ureidopropionase / N-carbamoyl-L-amino-acid hydrolase: LMTR13_21160, LMTR13_28715.
Uracil => UMP. UMP + Diphosphate <=> Uracil + 5-Phospho-alpha-D-ribose 1-diphosphate (R00966, EC 2.4.2.9). Catalysed by uracil phosphoribosyltransferase: LMTR13_13815.
UMP => Uridine. UMP + H2O <=> Uridine + Orthophosphate (R00963, EC 3.1.3.5). Catalysed by 5'-nucleotidase: LMTR13_30340; 5'/3'-nucleotidase: LMTR13_19445.
dUMP => dUDP. ATP + dUMP <=> ADP + dUDP (R02098, EC 2.7.4.9). Catalysed by dTMP kinase: LMTR13_20310.
dUMP => Deoxyuridine. dUMP + H2O <=> Deoxyuridine + Orthophosphate (R02102, EC 3.1.3.5, 3.1.3.89). Catalysed by 5'-nucleotidase: LMTR13_30340; 5'/3'-nucleotidase: LMTR13_19445; 5'-nucleotidase: LMTR13_07575.
dTMP => Thymidine. dTMP + H2O <=> Thymidine + Orthophosphate (R01569, EC 3.1.3.5, 3.1.3.89). Catalysed by 5'-nucleotidase: LMTR13_30340; 5'/3'-nucleotidase: LMTR13_19445; 5'-nucleotidase: LMTR13_07575.
dTTP => dTMP. dTTP + H2O <=> dTMP + Diphosphate (R11323, EC 3.6.1.9, 3.6.1.-). Catalysed by nucleoside triphosphate diphosphatase: LMTR13_20395; nucleoside triphosphate pyrophosphatase: LMTR13_00010, LMTR13_03140.
UTP => UMP. UTP + H2O <=> UMP + Diphosphate (R00662, EC 3.6.1.9, 3.6.1.-). Catalysed by nucleoside triphosphate diphosphatase: LMTR13_20395; nucleoside triphosphate pyrophosphatase: LMTR13_00010, LMTR13_03140.
CTP => CMP. CTP + H2O <=> CMP + Diphosphate (R00515, EC 3.6.1.9, 3.6.1.-). Catalysed by nucleoside triphosphate diphosphatase: LMTR13_20395; nucleoside triphosphate pyrophosphatase: LMTR13_00010, LMTR13_03140.
Cytosine => Uracil. Cytosine + H2O <=> Uracil + Ammonia (R00974, EC 3.5.4.1). Catalysed by cytosine/creatinine deaminase: LMTR13_29655.
CMP => Cytidine. CMP + H2O <=> Cytidine + Orthophosphate (R00511, EC 3.1.3.5). Catalysed by 5'-nucleotidase: LMTR13_30340; 5'/3'-nucleotidase: LMTR13_19445.
CMP <=> CDP. ATP + CMP <=> ADP + CDP (R00512, EC 2.7.4.25). Catalysed by CMP/dCMP kinase: LMTR13_00535.
dCMP => Deoxycytidine. dCMP + H2O <=> Deoxycytidine + Orthophosphate (R01664, EC 3.1.3.5, 3.1.3.89). Catalysed by 5'-nucleotidase: LMTR13_30340; 5'/3'-nucleotidase: LMTR13_19445; 5'-nucleotidase: LMTR13_07575.
dCMP <=> dCDP. ATP + dCMP <=> ADP + dCDP (R01665, EC 2.7.4.25). Catalysed by CMP/dCMP kinase: LMTR13_00535.
2'-Deoxy-5-hydroxymethylcytidine-5'-diphosphate => 2'-Deoxy-5-hydroxymethylcytidine-5'-triphosphate. 2'-Deoxy-5-hydroxymethylcytidine-5'-diphosphate + ATP <=> 2'-Deoxy-5-hydroxymethylcytidine-5'-triphosphate + ADP (R00139, EC 2.7.4.6). Catalysed by nucleoside-diphosphate kinase: LMTR13_22485.
Deoxycytidine => Deoxyuridine. Deoxycytidine + H2O <=> Deoxyuridine + Ammonia (R02485, EC 3.5.4.5). Catalysed by cytidine deaminase: LMTR13_03920.
dCTP => dUTP. dCTP + H2O <=> dUTP + Ammonia (R02325, EC 3.5.4.13). Catalysed by dCTP deaminase: LMTR13_36190.
Cytidine => Uridine. Cytidine + H2O <=> Uridine + Ammonia (R01878, EC 3.5.4.5). Catalysed by cytidine deaminase: LMTR13_03920.
5-Methylcytosine => Thymine. 5-Methylcytosine + H2O <=> Thymine + Ammonia (R01411, EC 3.5.4.1). Catalysed by cytosine/creatinine deaminase: LMTR13_29655.
2',3'-Cyclic UMP => 3'-UMP. 2',3'-Cyclic UMP + H2O <=> 3'-UMP (R03538, EC 3.1.4.16). Catalysed by 2',3'-cyclic-nucleotide 2'-phosphodiesterase: LMTR13_03880.
3'-UMP => Uridine. 3'-UMP + H2O <=> Uridine + Orthophosphate (R01877, EC 3.1.3.6). Catalysed by 5'/3'-nucleotidase: LMTR13_19445.
2',3'-Cyclic CMP => 3'-CMP. 2',3'-Cyclic CMP + H2O <=> 3'-CMP (R03929, EC 3.1.4.16). Catalysed by 2',3'-cyclic-nucleotide 2'-phosphodiesterase: LMTR13_03880.
3'-CMP => Cytidine. 3'-CMP + H2O <=> Cytidine + Orthophosphate (R02370, EC 3.1.3.6). Catalysed by 5'/3'-nucleotidase: LMTR13_19445.

Modules complete in this genome:
Pyrimidine ribonucleotide biosynthesis, UMP => UDP/UTP,CDP/CTP (M00052)
Deoxyribonucleotide biosynthesis, ADP/GDP/CDP/UDP => dATP/dGTP/dCTP/dUTP (M00053)
Pyrimidine deoxyribonucleotide biosynthesis, UDP => dTTP (M00938)
